One subsystem of AGORA2 Aerococcus viridans LL1, a genome-scale metabolic model of Aerococcus viridans LL1, version 2.01: 3 reactions and 4 genes.

1. 7alpha,12alpha-dihydroxy-3-oxochol-4-enoate hydro-lyase
   7alpha,12alpha-Dihydroxy-3-oxochol-4-enoate <-> H2O + 12alpha-Hydroxy-3-oxochola-4,6-dienoate  (cytosol)
   Genes: WP_016897452.1

2. Glycodeoxycholate hydrolysis by bile salt hydrolase (EC 3.5.1.24)
   Glycodeoxycholic Acid + H2O -> deoxycholic acid + Glycine + H+  (extracellular space)
   Genes: WP_016897404.1 or Y15_RS0108505 or Y15_RS0105670

3. Taurodeoxycholate hydrolysis by bile salt hydrolase (EC 3.5.1.24)
   H2O + Taurodeoxycholic acid -> deoxycholic acid + Taurine  (extracellular space)
   Genes: Y15_RS0105670 or Y15_RS0108505 or WP_016897404.1

Subsystem: Bile acid metabolism